Organism: Cellulomonas denverensis. Proteins placed by automatic annotation (unreviewed entries).

Sub-pathway: S-adenosyl-L-methionine from L-methionine
Step 1 of 1: methionine adenosyltransferase (EC 2.5.1.6). Genes: metK (HGA03_04365, A0A7X6QY99)
  L-methionine + ATP + H2O = S-adenosyl-L-methionine + phosphate + diphosphate [RHEA:21080]

Pathway: S-adenosyl-L-methionine biosynthesis (amino-acid biosynthesis) in Cellulomonas denverensis.
